A KEGG organism pathway
Organism: Bombus vancouverensis nearcticus (Eukaryotes > Animals > Insects > Hymenoptera)
Genes are placed on KEGG's reference pathway by orthology. The organism may not use every step.

Genes:
* 117159224: aladin-like isoform X1 [K14320]
* Gle1 (117159934): nucleoporin Gle1 isoform X1 [K18723]
* Dbp80 (117163611): DEAD-box helicase Dbp80 [K18655; EC 5.6.2.7]
* Rae1 (117163628): mRNA export factor [K14298]
* 117163710: putative GPI-anchored protein pfl2 isoform X1 [K14297]
* Nup98-96 (117166707): nuclear pore complex protein Nup98-Nup96 isoform X1 [K14297]
* Nup214 (117154168): nuclear pore complex protein Nup214 [K14317]
* mbo (117163418): nuclear pore complex protein Nup88 isoform X1 [K14318]
* 117158483: E3 SUMO-protein ligase RanBP2-like isoform X1 [K12172; EC 2.3.2.-]
* RanGAP (117153743): ran GTPase-activating protein 1-like [K14319]
* lwr (117160894): SUMO-conjugating enzyme UBC9-B [K10577]
* Sumo (117159435): small ubiquitin-related modifier 3 [K12160]
* 117165895: small ubiquitin-related modifier-like [K12160]
* Nup160 (117154418): nuclear pore complex protein Nup160 homolog isoform X1 [K14303]
* Nup75 (117153513): nuclear pore complex protein Nup85 [K14304]
* Sec13 (117159339): protein SEC13 homolog [K14004]
* Nup107 (117156088): nuclear pore complex protein Nup107 isoform X1 [K14301]
* Nup133 (117156494): nuclear pore complex protein Nup133 [K14300]
* Nup44A (117161991): nucleoporin SEH1 isoform X1 [K14299]
* Nup37 (117156891): nucleoporin Nup37 [K14302]
* Elys (117154531): protein ELYS isoform X1 [K25129]
* Nup62 (117160583): nuclear pore glycoprotein p62 [K14306]
* Nup58 (117155158): nucleoporin p58/p45-like isoform X1 [K14307]
* Nup54 (117154193): nuclear pore complex protein Nup54-like isoform X1 [K14308]
* Nup205 (117156664): nuclear pore complex protein Nup205 isoform X1 [K14310]
* Nup188 (117155260): nucleoporin NUP188 homolog [K14311]
* Nup154 (117160655): nuclear pore complex protein Nup154 [K14312]
* 117161472: nuclear pore complex protein Nup93-like [K14309]
* 117161056: uncharacterized protein LOC117161056 [K14313]
* Ndc1 (117159502): nucleoporin NDC1 [K14315]
* Gp210 (117155052): nuclear pore membrane glycoprotein 210 isoform X1 [K14314]
* Kr-h2 (117155655): Krueppel homolog 2 [K20724]
* Mgtor (117160557): nucleoprotein TPR [K09291]
* Nup50 (117155750): nuclear pore complex protein Nup50 isoform X1 [K14295]
* 117160555: nuclear pore complex protein Nup153-like isoform X1 [K14296]
* Pen (117157868): importin subunit alpha [K15043]
* Kap-alpha3 (117159986): importin subunit alpha-3 isoform X1 [K23583]
* Kap-alpha1 (117162261): importin subunit alpha-7-like [K15042]
* Fs(2)Ket (117153207): importin subunit beta-1 isoform X1 [K14293]
* Tnpo (117155340): transportin-1 isoform X1 [K18752]
* Tnpo-SR (117164907): transportin-3 [K15436]
* 117153479: importin-4-like [K20221]
* Karybeta3 (117166106): importin-5 [K20222]
* msk (117156822): importin-7 [K20223]
* Ipo9 (117158114): importin-9 [K20224]
* Impbeta11 (117156931): importin-11 isoform X1 [K25201]
* cdm (117154533): importin-13 [K25202]
* Snup (117157213): snurportin-1 [K13151]
* emb (117157300): exportin-1 [K14290]
* Cse1 (117159585): exportin-2 [K18423]
* Ranbp21 (117156889): exportin-5 [K14289]
* ebo (117163583): exportin-6-A isoform X1 [K25204]
* Ranbp16 (117164385): exportin-7 isoform X1 [K18460]
* Ran (117166785): GTP-binding nuclear protein Ran [K07936]
* Ef-1a-f1 (117163563): elongation factor 1-alpha isoform X1 [K03231]
* EF1a-F2 (117165960): elongation factor 1-alpha [K03231]
* Phax (117154536): LOW QUALITY PROTEIN: phosphorylated adapter RNA export protein [K14291]
* Cbp80 (117166797): nuclear cap-binding protein subunit 1 [K12882]
* Cbp20 (117159550): nuclear cap-binding protein subunit 2 isoform X1 [K12883]
* Nmd3 (117166036): 60S ribosomal export protein NMD3 [K07562]
* tsu (117165040): RNA-binding protein 8A [K12876]
* mago (117154221): protein mago nashi homolog [K12877]
* btz (117164692): protein CASC3 isoform X1 [K14323]
* 117156371: eukaryotic initiation factor 4A-III [K13025; EC 5.6.2.7]
* Acn (117159586): apoptotic chromatin condensation inducer in the nucleus isoform X1 [K12875]
* Bin1 (117165034): histone deacetylase complex subunit SAP18 [K14324]
* 117160883: RNA-binding protein with serine-rich domain 1-A-like [K14325]
* Pnn (117156070): pinin [K13114]
* Ref1 (117159770): THO complex subunit 4 [K12881]
* Upf1 (117156587): regulator of nonsense transcripts 1 [K14326; EC 5.6.2.5, 5.6.2.3]
* Upf2 (117157985): regulator of nonsense transcripts 2 [K14327]
* Upf3 (117158424): regulator of nonsense transcripts 3A-like [K14328]
* 117154486: nuclear RNA export factor 1-like [K14284]
* 117158606: nuclear RNA export factor 1-like [K14284]
* 117159202: nuclear RNA export factor 2-like [K14284]
* Nxt1 (117159108): NTF2-related export protein [K14285]
* Hel25E (117163683): ATP-dependent RNA helicase WM6 isoform X1 [K12812; EC 5.6.2.7]
* Srrm1 (117156089): serine/arginine repetitive matrix protein 1 isoform X1 [K13171]
* Pym (117154804): partner of Y14 and mago [K14294]
* Hpr1 (117166678): THO complex subunit 1 isoform X1 [K12878]
* tho2 (117161500): THO complex subunit 2 isoform X1 [K12879]
* thoc5 (117159935): THO complex subunit 5 homolog [K13174]
* thoc6 (117154235): THO complex subunit 6 homolog [K13175]
* thoc7 (117160409): THO complex subunit 7 homolog isoform X1 [K13176]
* tex (117163327): THO complex subunit 3 [K12880]

The pathway described above: Nucleocytoplasmic transport - Bombus vancouverensis nearcticus
KEGG pathway bvan03013
Class: Genetic Information Processing > Translation

The exchange of molecules between the nucleus and cytoplasm is mediated through nuclear pore complexes (NPCs) embedded in the nuclear envelope. The NPC is composed of highly conserved, distinct structural modules: the inner pore ring, the cytoplasmic and nuclear rings as well as the cytoplasmic filaments and the nuclear basket. Nuclear transport receptors (e.g. importins and exportins) mediate translocation of cargos through the NPC. Cargo proteins harbouring a nuclear export signal (NES) bind to exportins and Ran-GTP to form an export complex in the nucleoplasm. Nuclear export of bulk mRNA is provided by the non-karyopherin transport proteins TAP-p15 in a Ran-GTP-independent manner. Several EJC factors are known to function in mRNA export.
